Gut microbiome atlas model msp_1271: Pentose phosphate pathway
Organism: unclassified Ruminococcus (metagenomic species pangenome msp_1271)
5 reactions.
The model file names no subsystems; reactions are grouped by the subsystem or pathway that their identifiers have in BiGG, VMH, KEGG or MetaCyc, so a group may be only a fragment of its pathway.

1. ATP:D-ribose 5-phosphotransferase (rxn00772), EC 2.7.1.15
   ATP + D-Ribose -> ADP + ribose-5-phosphate  (cytosol)

2. ATP:D-ribose-5-phosphate pyrophosphotransferase (rxn00770), EC 2.7.6.1
   ATP + ribose-5-phosphate -> AMP + PRPP  (cytosol)

3. D-Ribose 1,5-phosphomutase (rxn00778), EC 5.4.2.2, 5.4.2.7
   Ribose 1-phosphate <-> ribose-5-phosphate  (cytosol)

4. D-Ribulose-5-phosphate 3-epimerase (rxn01116), EC 5.1.3.1
   D-Ribulose5-phosphate <-> D-Xylulose5-phosphate  (cytosol)

5. Sedoheptulose-7-phosphate:D-glyceraldehyde-3-phosphate (rxn01200), EC 2.2.1.1
   Glyceraldehyde3-phosphate + Sedoheptulose7-phosphate -> ribose-5-phosphate + D-Xylulose5-phosphate  (cytosol)